Fanconi anemia pathway - Aristolochia californica
KEGG pathway acak03460
Organism: Aristolochia californica (Eukaryotes > Plants > other Core angiosperms > Birthwort family)
Genes are placed on KEGG's reference pathway by orthology. The organism may not use every step.
Only part of this genome's gene assignments is listed here.
Class: Genetic Information Processing > Replication and repair

[Interactions and regulation (reference wiring, genes placed by orthology)]
* 137938648 [ATR] phosphorylates 137958944 [FANCM] and 137955689 [FANCI].
* 137958944 [FANCM] binds 137945594 [STRA13].
* 137940878 [TELO2] activates 137938648 [ATR].
* The complex of 137958944 [FANCM] + 137951592 [FANCL] + 137945594 [STRA13] ubiquitinates 137955689 [FANCI] and 137952839 [FANCD2].
* 137952839 [FANCD2] activates 137934736 [BRCA2] and 137954208 [FAN1].
* 137954208 [FAN1] activates the complex of 137953159 [MLH1] + 137959270 [PMS2].
* The complex of 137962409 [RMI1] + 137944826 [RMI2] + 137944714 [TOP3] binds 137958944 [FANCM] and 137944856 [RFA1]/137951367 [RFA1]/137960405 [RPA3].
* 137943958 [BRIP1] binds 137934736 [BRCA2].
* 137943958 [BRIP1] activates the complex of 137953159 [MLH1] + 137959270 [PMS2].
* 137934736 [BRCA2] activates 137934445 [RAD51L2].

[Genes]
* 137958812: DNA polymerase zeta [K02350; EC 2.7.7.7]
* 137944714: DNA topoisomerase 3-alpha [K03165; EC 5.6.2.1]
* 137951656: DNA polymerase eta [K03509; EC 2.7.7.7]
* 137953357: DNA polymerase kappa [K03511; EC 2.7.7.7]
* 137953281: DNA repair protein REV1 [K03515; EC 2.7.7.-]
* 137938648: serine/threonine-protein kinase ATR [K06640; EC 2.7.11.1]
* 137944856: replication protein A 70 kDa DNA-binding subunit A-like [K07466]
* 137951367: replication protein A 70 kDa DNA-binding subunit B [K07466]
* 137953159: DNA mismatch repair protein MLH1 [K08734]
* 137934736: breast cancer 2 susceptibility protein [K08775]
* 137959811: crossover junction endonuclease MUS81 [K08991; EC 3.1.22.-]
* 137951592: E3 ubiquitin-protein ligase FANCL [K10606; EC 2.3.2.27]
* 137960405: replication factor A3 [K10740]
* 137934028: DNA excision repair protein ERCC-1 [K10849]
* 137959270: DNA mismatch repair protein PMS2 [K10858]
* 137934445: RAD51-like protein 2 [K10870]
* 137952839: fanconi anemia group D2 protein [K10891]
* 137955689: fanconi anemia group I protein [K10895]
* 137958944: fanconi anemia group M protein [K10896]
* 137962409: RecQ-mediated genome instability protein 1 [K10990]
* 137940878: telomere length regulation protein [K11137]
* 137966633: structure-specific endonuclease subunit SLX1 [K15078; EC 3.6.1.-]
* 137945594: centromere protein X [K15360]
* 137943958: fanconi anemia group J protein [K15362; EC 5.6.2.3]
* 137954208: fanconi-associated nuclease 1 [K15363; EC 3.1.21.-, 3.1.4.1]
* 137944826: RecQ-mediated genome instability protein 2 [K15365]
